# DNAAF8
Organism: Homo sapiens
Evidence: text mining, prediction, high-throughput screens or automatic expansion of pathway diagrams; not curated as such by hand
Identifier: Q8IYS4
Protein name: Dynein axonemal assembly factor 8

Text-mined or predicted regulation:
Transcription factors without a cited paper, each regulates transcription of DNAAF8: E2F1, E2F4, EGR1, ETS1, FOS, MITF, TFAP2C [PAZAR, DoRothEA confidence D]

Intercellular roles and location: intracellular